# Multi-process regulation > phosphatidylinositol and inositol phosphate system > degradation > SAC phosphoinositide phosphatase activities > SAC-group-II  phosphoinositide 3-/4-phosphatase

Organism: Capsicum annuum
Source: MapMan bin assignment (PLAZA 5.0)

Genes assigned to this bin (4):
CAN.G328.14, CAN.G1238.2, CAN.G823.3, CAN.G823.2

Identifier: 27.5.2.7.2
Parent bin: Multi-process regulation > phosphatidylinositol and inositol phosphate system > degradation > SAC phosphoinositide phosphatase activities
